# Amino acid metabolism > degradation > branched-chain amino acid > leucine > methylglutaconyl-CoA hydratase

Organism: Fragaria vesca
Source: MapMan bin assignment (PLAZA 5.0)

Genes assigned to this bin (1):
- FvH4_5g19890

Identifier: 4.2.7.5.3
Parent bin: Amino acid metabolism > degradation > branched-chain amino acid > leucine
